Organism: Alterirhizorhabdus solaris. Proteins placed by automatic annotation (unreviewed entries).

Sub-pathway: (S)-tetrahydrodipicolinate from L-aspartate
Step 1 of 4: aspartate kinase (EC 2.7.2.4). Genes: FOY91_10760 (A0A558R432)
  L-aspartate + ATP = 4-phospho-L-aspartate + ADP [RHEA:23776]
Step 2 of 4: aspartate-semialdehyde dehydrogenase (EC 1.2.1.11). Genes: asd (FOY91_15085, A0A558QYN3)
  L-aspartate 4-semialdehyde + phosphate + NADP(+) = 4-phospho-L-aspartate + NADPH + H(+) [RHEA:24284]
Step 3 of 4: 4-hydroxy-tetrahydrodipicolinate synthase (EC 4.3.3.7). Genes: dapA (FOY91_18700, A0A558QTZ4)
  L-aspartate 4-semialdehyde + pyruvate = (2S,4S)-4-hydroxy-2,3,4,5-tetrahydrodipicolinate + H2O + H(+) [RHEA:34171]
Step 4 of 4: 4-hydroxy-tetrahydrodipicolinate reductase (EC 1.17.1.8). Genes: dapB (FOY91_08435, A0A558R6I2)
  (S)-2,3,4,5-tetrahydrodipicolinate + NAD(+) + H2O = (2S,4S)-4-hydroxy-2,3,4,5-tetrahydrodipicolinate + NADH + H(+) [RHEA:35323]
  (S)-2,3,4,5-tetrahydrodipicolinate + NADP(+) + H2O = (2S,4S)-4-hydroxy-2,3,4,5-tetrahydrodipicolinate + NADPH + H(+) [RHEA:35331]

Sub-pathway: LL-2,6-diaminopimelate from (S)-tetrahydrodipicolinate (succinylase route)
Step 1 of 3: 2,3,4,5-tetrahydropyridine-2,6-dicarboxylate N-succinyltransferase (EC 2.3.1.117). Genes: dapD (FOY91_07895, A0A558R749)
  (S)-2,3,4,5-tetrahydrodipicolinate + succinyl-CoA + H2O = (S)-2-succinylamino-6-oxoheptanedioate + CoA [RHEA:17325]
Step 3 of 3: succinyl-diaminopimelate desuccinylase (EC 3.5.1.18). Genes: dapE (FOY91_14125, A0A558QZP4)
  N-succinyl-(2S,6S)-2,6-diaminopimelate + H2O = (2S,6S)-2,6-diaminopimelate + succinate [RHEA:22608]

Sub-pathway: DL-2,6-diaminopimelate from LL-2,6-diaminopimelate
Step 1 of 1: diaminopimelate epimerase (EC 5.1.1.7). Genes: dapF (FOY91_14440, A0A558QZM8)
  (2S,6S)-2,6-diaminopimelate = meso-2,6-diaminopimelate [RHEA:15393]

Sub-pathway: L-lysine from DL-2,6-diaminopimelate
Step 1 of 1: diaminopimelate decarboxylase (EC 4.1.1.20). Genes: lysA (FOY91_12495, A0A558R1K4)
  meso-2,6-diaminopimelate + H(+) = L-lysine + CO2 [RHEA:15101]

Pathway: L-lysine biosynthesis via DAP pathway (amino-acid biosynthesis) in Alterirhizorhabdus solaris.
